Protein translocation > chloroplast > outer envelope TOC translocation system > preprotein receptor (Toc64-III)
Salvia bowleyana, MapMan bin assignment (PLAZA 5.0)

Identifier: 23.1.2.4
Parent bin: Protein translocation > chloroplast > outer envelope TOC translocation system

Genes assigned to this bin (1):
- SalBow1G1366
